Organism: Dioscorea dumetorum
Source: MapMan bin assignment (PLAZA 5.0)

Genes assigned to this bin (1):
- DDU049G0567

MapMan bin: Photosynthesis > photophosphorylation > photosystem II > LHC-II complex > component LHCb6
Identifier: 1.1.1.1.4
Parent bin: Photosynthesis > photophosphorylation > photosystem II > LHC-II complex
